Ribosome - Chryseobacterium shandongense
KEGG pathway csha03010
Organism: Chryseobacterium shandongense (Prokaryotes > Bacteria > Bacteroidota > Chryseobacterium)
Derived from the reference map by orthology, which does not show that the pathway is active here.
Class: Genetic Information Processing > Translation

Genes
* EG350_00930: 50S ribosomal protein L25/general stress protein Ctc [K02897]
* EG350_01785: 16S ribosomal RNA [K01977]
* EG350_01800: 23S ribosomal RNA [K01980]
* rrf (EG350_01805): 5S ribosomal RNA [K01985]
* EG350_01850: type [K02909]
* EG350_01950: 50S ribosomal protein L13 [K02871]
* EG350_01955: 30S ribosomal protein S9 [K02996]
* rpsB (EG350_01960): 30S ribosomal protein S2 [K02967]
* rpmF (EG350_02090): 50S ribosomal protein L32 [K02911]
* EG350_02125: 50S ribosomal protein L34 [K02914]
* EG350_02335: 30S ribosomal protein THX [K19033]
* EG350_02565: 30S ribosomal protein S21 [K02970]
* rplK (EG350_02690): 50S ribosomal protein L11 [K02867]
* EG350_02695: 50S ribosomal protein L1 [K02863]
* EG350_02700: 50S ribosomal protein L10 [K02864]
* EG350_02705: 50S ribosomal protein L7/L12 [K02935]
* EG350_04220: 16S ribosomal RNA [K01977]
* EG350_04235: 23S ribosomal RNA [K01980]
* rrf (EG350_04240): 5S ribosomal RNA [K01985]
* EG350_05445: 16S ribosomal RNA [K01977]
* EG350_05460: 23S ribosomal RNA [K01980]
* rrf (EG350_05465): 5S ribosomal RNA [K01985]
* EG350_08440: 50S ribosomal protein L19 [K02884]
* EG350_09355: 50S ribosomal protein L9 [K02939]
* rpsR (EG350_09360): 30S ribosomal protein S18 [K02963]
* EG350_09365: 30S ribosomal protein S6 [K02990]
* EG350_10255: 50S ribosomal protein L35 [K02916]
* EG350_10260: 50S ribosomal protein L20 [K02887]
* EG350_13205: 30S ribosomal protein S1 [K02945]
* EG350_13705: 30S ribosomal protein S15 [K02956]
* EG350_15445: 30S ribosomal protein S16 [K02959]
* EG350_15815: 50S ribosomal protein L28 [K02902]
* rpmG (EG350_15820): 50S ribosomal protein L33 [K02913]
* rrf (EG350_16840): 5S ribosomal RNA [K01985]
* EG350_16845: 23S ribosomal RNA [K01980]
* EG350_16860: 16S ribosomal RNA [K01977]
* rrf (EG350_16865): 5S ribosomal RNA [K01985]
* EG350_16870: 23S ribosomal RNA [K01980]
* EG350_16885: 16S ribosomal RNA [K01977]
* EG350_18100: 50S ribosomal protein L17 [K02879]
* EG350_18110: 30S ribosomal protein S4 [K02986]
* EG350_18115: 30S ribosomal protein S11 [K02948]
* EG350_18120: 30S ribosomal protein S13 [K02952]
* EG350_18125: 50S ribosomal protein L36 [K02919]
* EG350_18140: 50S ribosomal protein L15 [K02876]
* rpmD (EG350_18145): 50S ribosomal protein L30 [K02907]
* EG350_18150: 30S ribosomal protein S5 [K02988]
* EG350_18155: 50S ribosomal protein L18 [K02881]
* EG350_18160: 50S ribosomal protein L6 [K02933]
* EG350_18165: 30S ribosomal protein S8 [K02994]
* EG350_18170: 30S ribosomal protein S14 [K02954]
* EG350_18175: 50S ribosomal protein L5 [K02931]
* EG350_18180: 50S ribosomal protein L24 [K02895]
* EG350_18185: 50S ribosomal protein L14 [K02874]
* EG350_18190: 30S ribosomal protein S17 [K02961]
* EG350_18195: 50S ribosomal protein L29 [K02904]
* EG350_18200: 50S ribosomal protein L16 [K02878]
* EG350_18205: 30S ribosomal protein S3 [K02982]
* EG350_18210: 50S ribosomal protein L22 [K02890]
* EG350_18215: 30S ribosomal protein S19 [K02965]
* EG350_18220: 50S ribosomal protein L2 [K02886]
* EG350_18225: 50S ribosomal protein L23 [K02892]
* EG350_18230: 50S ribosomal protein L4 [K02926]
* EG350_18235: 50S ribosomal protein L3 [K02906]
* EG350_18265: 30S ribosomal protein S10 [K02946]
* EG350_18275: 30S ribosomal protein S7 [K02992]
* EG350_18280: 30S ribosomal protein S12 [K02950]
* EG350_18380: 30S ribosomal protein S20 [K02968]
* EG350_19365: 50S ribosomal protein L27 [K02899]
* rplU (EG350_19370): 50S ribosomal protein L21 [K02888]
